Urea degradation in Microvirga vignae

Class: Nitrogen metabolism. Proteins placed by automatic annotation (unreviewed entries).

Sub-pathway: CO(2) and NH(3) from urea (urease route)
Step 1 of 1: urease (EC 3.5.1.5). Genes: ureC (AA309_18160, A0A0H1R9C7), ureB (AA309_18155, A0A0H1R9S9)
  urea + 2 H2O + H(+) = hydrogencarbonate + 2 NH4(+) [RHEA:20557]
